FAD biosynthesis in Rhizorhabdus dicambivorans

Class: Cofactor biosynthesis. Proteins placed by automatic annotation (unreviewed entries).

Sub-pathway: FAD from FMN
Step 1 of 1: FAD synthase (EC 2.7.7.2). Genes: COO09_12505 (A0A2A4FUM8)
  FMN + ATP + H(+) = FAD + diphosphate [RHEA:17237]
Step 1 of 1: FAD synthase (EC 2.7.7.2); riboflavin kinase (EC 2.7.1.26). Genes: COO09_11165 (A0A2A4FWR0)
  FMN + ATP + H(+) = FAD + diphosphate [RHEA:17237]
  riboflavin + ATP = FMN + ADP + H(+) [RHEA:14357]
